AMP biosynthesis via de novo pathway in Saccharothrix ecbatanensis

Class: Purine metabolism. Proteins placed by automatic annotation (unreviewed entries).

Sub-pathway: AMP from IMP
Step 1 of 2: adenylosuccinate synthase (EC 6.3.4.4). Genes: purA (F4560_002020, A0A7W9HH79), purA (F4560_006317, A0A7W9M421)
  IMP + L-aspartate + GTP = N(6)-(1,2-dicarboxyethyl)-AMP + GDP + phosphate + 2 H(+) [RHEA:15753]
Step 2 of 2: adenylosuccinate lyase (EC 4.3.2.2). Genes: F4560_006293 (A0A7W9HQQ4)
  N(6)-(1,2-dicarboxyethyl)-AMP = fumarate + AMP [RHEA:16853]
  (2S)-2-[5-amino-1-(5-phospho-beta-D-ribosyl)imidazole-4-carboxamido]succinate = 5-amino-1-(5-phospho-beta-D-ribosyl)imidazole-4-carboxamide + fumarate [RHEA:23920]
